Sulfur metabolism in Flavobacterium cauense R2A 7
Subsystem of EMBL GEMs Flavobacterium cauense R2A 7, a genome-scale metabolic model of Flavobacterium cauense R2A 7. It holds 4 reactions and 4 genes.
The model file names no subsystems; reactions are grouped by the subsystem or pathway that their identifiers have in BiGG, VMH, KEGG or MetaCyc, so a group may be only a fragment of its pathway.

- Adenosine 5'-phosphosulfate + Reduced thioredoxin → AMP + 2 H+ + Sulfite + Oxidized thioredoxin in the cytosol. Adenosine 5'-phosphosulfate reductase; (EC 1.8.4.10), encoded by WP_023571634.1.
- 5 H+ + 3 Nicotinamide adenine dinucleotide phosphate - reduced + Sulfite → 3 H2O + Hydrogen sulfide + 3 Nicotinamide adenine dinucleotide phosphate in the cytosol. Sulfite reductase (NADPH2) (EC 1.8.1.2), encoded by WP_023571627.1 and WP_035118402.1.
- Reduced FMN + O2 + Taurine → Aminoacetaldehyde + FMN + H+ + H2O + Sulfite in the cytosol. FMNH2 dependent monooxygenase, no gene assigned.
- Aminoacetaldehyde + H2O + Nicotinamide adenine dinucleotide → Glycine + 2 H+ + Nicotinamide adenine dinucleotide - reduced in the cytosol. Aminoacetaldehyde oxidation, encoded by WP_023571182.1.

Genes: WP_023571182.1, WP_023571634.1, WP_023571627.1, WP_035118402.1